A KEGG organism pathway
Organism: Candidatus Campylobacter infans (Prokaryotes > Bacteria > Campylobacterota > Campylobacter)
Genes are placed on KEGG's reference pathway by orthology. The organism may not use every step.

Reaction sequence 1 (genes listed for only part of it)
1. Tetrahydrofolate <=> 5,10-Methylenetetrahydrofolate. 5,10-Methylenetetrahydrofolate + Glycine + H2O <=> Tetrahydrofolate + L-Serine (R00945, EC 2.1.2.1). Catalysed by glycine hydroxymethyltransferase: glyA (CINF_0218).
2. 5,10-Methylenetetrahydrofolate <=> 5,10-Methenyltetrahydrofolate. 5,10-Methylenetetrahydrofolate + NADP+ <=> 5,10-Methenyltetrahydrofolate + NADPH (R01220, EC 1.5.1.5). Catalysed by methylenetetrahydrofolate dehydrogenase (NADP+) / methenyltetrahydrofolate cyclohydrolase: folD (CINF_0473).
3. 5,10-Methenyltetrahydrofolate <=> 10-Formyltetrahydrofolate. 5,10-Methenyltetrahydrofolate + H2O <=> 10-Formyltetrahydrofolate + H+ (R01655, EC 3.5.4.9). Catalysed by methylenetetrahydrofolate dehydrogenase (NADP+) / methenyltetrahydrofolate cyclohydrolase: folD.
4. 10-Formyltetrahydrofolate <=> Tetrahydrofolate. Reaction R00943. No gene is listed for this step.

Further reactions
* L-Methionine => S-Adenosyl-L-methionine. Orthophosphate + Diphosphate + S-Adenosyl-L-methionine <=> ATP + L-Methionine + H2O (R00177, EC 2.5.1.6). Catalysed by S-adenosylmethionine synthetase: metK (CINF_1164).
* 5,10-Methylenetetrahydrofolate <=> Tetrahydrofolate. 5,10-Methylenetetrahydrofolate + dUMP + NADPH + H+ <=> Tetrahydrofolate + dTMP + NADP+ (R06613, EC 2.1.1.148). Catalysed by thymidylate synthase (FAD): thyX (CINF_0351).
* Folinic acid => 5,10-Methenyltetrahydrofolate. ATP + Folinic acid + H+ <=> ADP + Orthophosphate + 5,10-Methenyltetrahydrofolate (R02301, EC 6.3.3.2). Catalysed by 5-formyltetrahydrofolate cyclo-ligase: fau (CINF_1320).
* 5,10-Methenyltetrahydrofolate => Tetrahydrofolate. 5'-Phosphoribosylglycinamide + 5,10-Methenyltetrahydrofolate + H2O <=> 5'-Phosphoribosyl-N-formylglycinamide + Tetrahydrofolate (R04326, EC 2.1.2.2). Catalysed by phosphoribosylglycinamide formyltransferase 1: purN (CINF_0401).
* 10-Formyltetrahydrofolate => Tetrahydrofolate. 10-Formyltetrahydrofolate + H2O <=> Formate + Tetrahydrofolate (R00944, EC 3.5.1.10). Catalysed by formyltetrahydrofolate deformylase: purU (CINF_0706).
* 10-Formyltetrahydrofolate <=> Tetrahydrofolate. 10-Formyltetrahydrofolate + 5'-Phosphoribosylglycinamide <=> Tetrahydrofolate + 5'-Phosphoribosyl-N-formylglycinamide (R04325, EC 2.1.2.2). Catalysed by phosphoribosylglycinamide formyltransferase 1: purN.
* 10-Formyltetrahydrofolate <=> Tetrahydrofolate. 10-Formyltetrahydrofolate + 1-(5'-Phosphoribosyl)-5-amino-4-imidazolecarboxamide <=> Tetrahydrofolate + 1-(5'-Phosphoribosyl)-5-formamido-4-imidazolecarboxamide (R04560, EC 2.1.2.3). Catalysed by phosphoribosylaminoimidazolecarboxamide formyltransferase / IMP cyclohydrolase: purH (CINF_0803).

The pathway described above: One carbon pool by folate - Candidatus Campylobacter infans
KEGG pathway cinf00670
Class: Metabolism > Metabolism of cofactors and vitamins
